# Cholinergic synapse - Camelus dromedarius (Arabian camel)
KEGG pathway cdk04725
Organism: Camelus dromedarius (Arabian camel) (Eukaryotes > Animals > Mammals > Artiodactyla)
Derived from the reference map by orthology, which does not show that the pathway is active here.
Class: Organismal Systems > Nervous system

Interactions and regulation (reference wiring, genes placed by orthology):
* Key: -> activation, -| inhibition, => induced expression, =| repressed expression, --- binding, -+- dissociation, ..> indirect effect, -/- lost interaction, ... state change.
* Calcium cation -> PRKCA/PRKCB/PRKCG
* Acetylcholine -> CHRM2; CHRM4; CHRNA7; CHRM1/CHRM3/CHRM5; CHRM5; CHRM3; CHRM1; CHRNA7 group (CHRNA7, CHRNA4, CHRNB2, CHRNA3, CHRNB4, CHRNA6)
* CHRM2 -> GNAI3 group (GNAI3, GNAI2, GNAI1, GNAO1, GNB1, GNB2, GNB3, GNB4, GNB5, GNG3, GNG4, GNG5, GNG7, GNG8, GNG10, GNG11, GNG14, GNG12, GNG13, GNGT1, GNGT2, 116156024 [GNG4])
* GNAI3 group -| CACNA1A/CACNA1B
* CHRM4 -> GNAI3 group
* CHRM1 -> GNA11/105087414 [GNAQ]
* GNA11/105087414 [GNAQ] -> PLCB2 group (PLCB2, PLCB1, PLCB4, PLCB3)
* PLCB2 group -> D-myo-Inositol 1,4,5-trisphosphate; Diacylglycerol
* Diacylglycerol -> PRKCA/PRKCB/PRKCG
* D-myo-Inositol 1,4,5-trisphosphate -> ITPR1/ITPR2/ITPR3
* CHRM3 -> GNA11/105087414 [GNAQ]
* CHRM5 -> GNA11/105087414 [GNAQ]
* GNAI3 group -> KCNJ3/KCNJ6; PIK3CG/PIK3R5/PIK3R6
* GNAI3 group -| ADCY1 group (ADCY1, ADCY2, ADCY3, ADCY4, ADCY5, ADCY6, ADCY7, ADCY8, ADCY9)
* PIK3CG/PIK3R5/PIK3R6 -> HRAS/KRAS/NRAS (indirect effect)
* HRAS/KRAS/NRAS -> MAP2K1 (indirect effect)
* MAP2K1 -> MAPK1/MAPK3 (phosphorylation)
* MAPK1/MAPK3 -> FOS
* ADCY1 group -> 3',5'-Cyclic AMP
* 3',5'-Cyclic AMP -> PRKACB/PRKACA
* PRKACB/PRKACA -> Sodium cation/Calcium cation
* PRKACB/PRKACA -> ADCY1 group
* PRKACB/PRKACA -> MAPK1/MAPK3 (indirect effect)
* Sodium cation/Calcium cation -> CAMK2D group (CAMK2D, CAMK2B, CAMK2G, CAMK2A, CAMK4); FYN
* FYN -> PIK3CA group (PIK3CA, PIK3CB, PIK3CD, PIK3R1, PIK3R3, PIK3R2)
* PIK3CA group -> AKT2/AKT3/AKT1 (phosphorylation)
* AKT2/AKT3/AKT1 -> BCL2
* CAMK2D group -> MAPK1/MAPK3 (indirect effect)
* MAPK1/MAPK3 -> CREB1 group (CREB1, ATF4, CREB3L4, CREB3L2, CREB3, CREB3L3, CREB3L1, CREB5) (indirect effect)
* CHRNA7 group -> JAK2
* JAK2 -> PIK3CA group

Genes:
* CHAT (105093435): choline O-acetyltransferase [K00623; EC 2.3.1.6]
* PIK3CA (105085928): phosphatidylinositol 4,5-bisphosphate 3-kinase catalytic subunit alpha isoform [K00922; EC 2.7.1.153]
* PIK3CB (105086305): phosphatidylinositol 4,5-bisphosphate 3-kinase catalytic subunit beta isoform [K00922; EC 2.7.1.153]
* PIK3CD (105107003): phosphatidylinositol 4,5-bisphosphate 3-kinase catalytic subunit delta isoform [K00922; EC 2.7.1.153]
* ACHE (105088569): acetylcholinesterase isoform X1 [K01049; EC 3.1.1.7]
* BCL2 (105088999): LOW QUALITY PROTEIN: apoptosis regulator Bcl-2 [K02161]
* PIK3R1 (105084758): phosphatidylinositol 3-kinase regulatory subunit alpha isoform X1 [K02649]
* PIK3R3 (105092913): phosphatidylinositol 3-kinase regulatory subunit gamma isoform X2 [K02649]
* PIK3R2 (105101867): phosphatidylinositol 3-kinase regulatory subunit beta isoform X1 [K02649]
* PRKCA (105092299): protein kinase C alpha type isoform X1 [K02677; EC 2.7.11.13]
* HRAS (105105427): GTPase HRas isoform X1 [K02833]
* CHRM1 (105091516): muscarinic acetylcholine receptor M1 [K04129]
* CHRM2 (105091619): muscarinic acetylcholine receptor M2 [K04130]
* CHRM3 (105088954): muscarinic acetylcholine receptor M3 [K04131]
* CHRM4 (105106860): muscarinic acetylcholine receptor M4 [K04132]
* CHRM5 (105089979): muscarinic acetylcholine receptor M5 [K04133]
* CACNA1A (105100784): LOW QUALITY PROTEIN: voltage-dependent P/Q-type calcium channel subunit alpha-1A [K04344]
* PRKACB (105095035): cAMP-dependent protein kinase catalytic subunit beta isoform X1 [K04345; EC 2.7.11.11]
* PRKACA (105100776): cAMP-dependent protein kinase catalytic subunit alpha [K04345; EC 2.7.11.11]
* GNG14 (105104066): putative guanine nucleotide-binding protein G(I)/G(S)/G(O) subunit gamma-14 isoform X3 [K04347]
* GNG12 (116156911): guanine nucleotide-binding protein G(I)/G(S)/G(O) subunit gamma-12 [K04347]
* MAP2K1 (105093267): dual specificity mitogen-activated protein kinase kinase 1 [K04368; EC 2.7.12.2]
* MAPK1 (105095214): mitogen-activated protein kinase 1 [K04371; EC 2.7.11.24]
* MAPK3 (105102769): mitogen-activated protein kinase 3 [K04371; EC 2.7.11.24]
* ATF4 (105091928): cyclic AMP-dependent transcription factor ATF-4 [K04374]
* FOS (105086086): proto-oncogene c-Fos [K04379]
* JAK2 (105101970): tyrosine-protein kinase JAK2 [K04447; EC 2.7.10.2]
* AKT2 (105093393): RAC-beta serine/threonine-protein kinase isoform X1 [K04456; EC 2.7.11.1]
* AKT3 (105099264): RAC-gamma serine/threonine-protein kinase isoform X3 [K04456; EC 2.7.11.1]
* AKT1 (105104845): RAC-alpha serine/threonine-protein kinase isoform X1 [K04456; EC 2.7.11.1]
* CAMK2D (105089916): calcium/calmodulin-dependent protein kinase type II subunit delta isoform X8 [K04515; EC 2.7.11.17]
* CAMK2B (105092345): calcium/calmodulin-dependent protein kinase type II subunit beta isoform X1 [K04515; EC 2.7.11.17]
* CAMK2G (105092453): calcium/calmodulin-dependent protein kinase type II subunit gamma [K04515; EC 2.7.11.17]
* CAMK2A (105098484): calcium/calmodulin-dependent protein kinase type II subunit alpha isoform X1 [K04515; EC 2.7.11.17]
* GNAO1 (105096168): guanine nucleotide-binding protein G(o) subunit alpha isoform X1 [K04534]
* GNB1 (105105557): guanine nucleotide-binding protein G(I)/G(S)/G(T) subunit beta-1 [K04536]
* GNB2 (105088562): guanine nucleotide-binding protein G(I)/G(S)/G(T) subunit beta-2 [K04537]
* GNB4 (105085924): guanine nucleotide-binding protein subunit beta-4 [K04538]
* GNB5 (105086620): guanine nucleotide-binding protein subunit beta-5 [K04539]
* GNG3 (105091500): guanine nucleotide-binding protein G(I)/G(S)/G(O) subunit gamma-3 [K04540]
* GNG4 (105088827): guanine nucleotide-binding protein G(I)/G(S)/G(O) subunit gamma-4 [K04541]
* 116156024: guanine nucleotide-binding protein G(I)/G(S)/G(O) subunit gamma-4 [K04541]
* GNG5 (105095042): LOW QUALITY PROTEIN: guanine nucleotide-binding protein G(I)/G(S)/G(O) subunit gamma-5 [K04542]
* GNG7 (116148370): guanine nucleotide-binding protein G(I)/G(S)/G(O) subunit gamma-7 [K04543]
* GNG8 (105104028): guanine nucleotide-binding protein G(I)/G(S)/G(O) subunit gamma-8 isoform X5 [K04544]
* GNG10 (116152527): guanine nucleotide-binding protein G(I)/G(S)/G(O) subunit gamma-10 [K04545]
* GNG11 (105088740): guanine nucleotide-binding protein G(I)/G(S)/G(O) subunit gamma-11 [K04546]
* GNG13 (105098452): guanine nucleotide-binding protein G(I)/G(S)/G(O) subunit gamma-13 [K04547]
* GNGT1 (105088741): guanine nucleotide-binding protein G(T) subunit gamma-T1 [K04548]
* GNGT2 (116157907): guanine nucleotide-binding protein G(I)/G(S)/G(O) subunit gamma-T2 isoform X1 [K04549]
* GNAI3 (105085647): guanine nucleotide-binding protein G(i) subunit alpha [K04630]
* GNAI2 (105087520): guanine nucleotide-binding protein G(i) subunit alpha-2 [K04630]
* GNAI1 (105100375): guanine nucleotide-binding protein G(i) subunit alpha-1 [K04630]
* 105087414: guanine nucleotide-binding protein G(q) subunit alpha isoform X1 [K04634]
* GNA11 (105106041): LOW QUALITY PROTEIN: guanine nucleotide-binding protein subunit alpha-11 [K04635]
* CHRNA3 (105087217): neuronal acetylcholine receptor subunit alpha-3 [K04805]
* CHRNA4 (105103433): LOW QUALITY PROTEIN: neuronal acetylcholine receptor subunit alpha-4 [K04806]
* CHRNA6 (105086439): neuronal acetylcholine receptor subunit alpha-6 [K04808]
* CHRNA7 (105104257): neuronal acetylcholine receptor subunit alpha-7 [K04809]
* CHRNB2 (105089116): neuronal acetylcholine receptor subunit beta-2 [K04813]
* CHRNB4 (105087219): neuronal acetylcholine receptor subunit beta-4 [K04815]
* CACNA1B (105102103): LOW QUALITY PROTEIN: voltage-dependent N-type calcium channel subunit alpha-1B [K04849]
* CACNA1C (105100748): voltage-dependent L-type calcium channel subunit alpha-1C isoform X1 [K04850]
* CACNA1D (105093176): voltage-dependent L-type calcium channel subunit alpha-1D isoform X1 [K04851]
* CACNA1F (105103284): voltage-dependent L-type calcium channel subunit alpha-1F isoform X1 [K04853]
* CACNA1S (105090835): voltage-dependent L-type calcium channel subunit alpha-1S isoform X1 [K04857]
* KCNQ1 (105106340): potassium voltage-gated channel subfamily KQT member 1 isoform X1 [K04926]
* KCNQ2 (105103423): potassium voltage-gated channel KQT-like subfamily member 2 [K04927]
* KCNQ3 (105096454): potassium voltage-gated channel KQT-like subfamily member 3 [K04928]
* KCNQ4 (105103391): potassium voltage-gated channel KQT-like subfamily member 4 [K04929]
* KCNQ5 (105106937): potassium voltage-gated channel KQT-like subfamily member 5 [K04930]
* ITPR1 (105093156): inositol 1,4,5-trisphosphate receptor type 1 isoform X2 [K04958]
* ITPR2 (105102013): inositol 1,4,5-trisphosphate receptor type 2 [K04959]
* ITPR3 (105101373): inositol 1,4,5-trisphosphate receptor type 3 isoform X1 [K04960]
* KCNJ2 (105085718): potassium inwardly-rectifying channel subfamily J member 2 [K04996]
* KCNJ3 (105093719): G protein-activated inward rectifier potassium channel 1 isoform X1 [K04997]
* KCNJ6 (105103945): G protein-activated inward rectifier potassium channel 2 [K05000]
* KCNJ12 (105100600): potassium inwardly-rectifying channel subfamily J member 12/18 [K05005]
* KCNJ14 (105098939): potassium inwardly-rectifying channel subfamily J member 14 [K05007]
* FYN (105099211): tyrosine-protein kinase Fyn isoform X3 [K05703; EC 2.7.10.2]
* PLCB2 (105096910): LOW QUALITY PROTEIN: 1-phosphatidylinositol 4,5-bisphosphate phosphodiesterase beta-2 [K05858; EC 3.1.4.11]
* PLCB1 (105101292): 1-phosphatidylinositol 4,5-bisphosphate phosphodiesterase beta-1 isoform X1 [K05858; EC 3.1.4.11]
* PLCB4 (105101500): 1-phosphatidylinositol 4,5-bisphosphate phosphodiesterase beta-4 isoform X1 [K05858; EC 3.1.4.11]
* PLCB3 (105101545): 1-phosphatidylinositol 4,5-bisphosphate phosphodiesterase beta-3 isoform X4 [K05858; EC 3.1.4.11]
* CAMK4 (105095388): calcium/calmodulin-dependent protein kinase type IV isoform X2 [K05869; EC 2.7.11.17]
* CREB1 (105093562): cyclic AMP-responsive element-binding protein 1 isoform X2 [K05870]
* GNB3 (105098202): guanine nucleotide-binding protein G(I)/G(S)/G(T) subunit beta-3 [K07825]
* KRAS (105100066): GTPase KRas isoform X1 [K07827]
* NRAS (105089630): GTPase NRas [K07828]
* ADCY1 (105095715): adenylate cyclase type 1 [K08041; EC 4.6.1.1]
* ADCY2 (105094039): LOW QUALITY PROTEIN: adenylate cyclase type 2 [K08042; EC 4.6.1.1]
* ADCY3 (105100030): adenylate cyclase type 3 isoform X5 [K08043; EC 4.6.1.1]
* ADCY4 (105102432): adenylate cyclase type 4 isoform X1 [K08044; EC 4.6.1.1]
* ADCY5 (105090284): LOW QUALITY PROTEIN: adenylate cyclase type 5 [K08045; EC 4.6.1.1]
* ADCY6 (105103816): adenylate cyclase type 6 isoform X1 [K08046; EC 4.6.1.1]
* ADCY7 (105097528): adenylate cyclase type 7 isoform X1 [K08047; EC 4.6.1.1]
* ADCY8 (105096450): adenylate cyclase type 8 isoform X2 [K08048; EC 4.6.1.1]
* ADCY9 (105099828): adenylate cyclase type 9 [K08049; EC 4.6.1.1]
* CREB5 (105095833): cyclic AMP-responsive element-binding protein 5 isoform X1 [K09047]
* CREB3L4 (105089327): cyclic AMP-responsive element-binding protein 3-like protein 4 isoform X1 [K09048]
* CREB3L2 (105091622): cyclic AMP-responsive element-binding protein 3-like protein 2 [K09048]
* CREB3 (105102288): cyclic AMP-responsive element-binding protein 3 [K09048]
* CREB3L3 (105105303): cyclic AMP-responsive element-binding protein 3-like protein 3 isoform X1 [K09048]
* CREB3L1 (105106926): cyclic AMP-responsive element-binding protein 3-like protein 1 [K09048]
* SLC5A7 (105099138): high affinity choline transporter 1 [K14387]
* SLC18A3 (105093439): MFS transporter, DHA1 family, solute carrier family 18 (vesicular acetylcholine transporter), member A3 [K14636]
* PRKCB (105094833): protein kinase C beta type isoform X1 [K19662; EC 2.7.11.13]
* PRKCG (105103265): protein kinase C gamma type [K19663; EC 2.7.11.13]
* PIK3CG (105093031): phosphatidylinositol 4,5-bisphosphate 3-kinase catalytic subunit gamma isoform isoform X1 [K21289; EC 2.7.1.153]
* PIK3R5 (105098995): phosphoinositide 3-kinase regulatory subunit 5 [K21290]
* PIK3R6 (105098997): phosphoinositide 3-kinase regulatory subunit 6 [K21290]
